Fatty acid beta-oxidation in Dokdonella koreensis DS-123

Class: Lipid metabolism. Proteins placed by automatic annotation (unreviewed entries).

Member: long-chain-acyl-CoA dehydrogenase (EC 1.3.8.8); medium-chain acyl-CoA dehydrogenase (EC 1.3.8.7). Genes: I596_2338 (A0A167H083)
  a long-chain 2,3-saturated fatty acyl-CoA + oxidized [electron-transfer flavoprotein] + H(+) = a long-chain (2E)-enoyl-CoA + reduced [electron-transfer flavoprotein] [RHEA:17721]
  a medium-chain 2,3-saturated fatty acyl-CoA + oxidized [electron-transfer flavoprotein] + H(+) = a medium-chain (2E)-enoyl-CoA + reduced [electron-transfer flavoprotein] [RHEA:14477]
Member: 3-hydroxyacyl-CoA dehydrogenase (EC 1.1.1.35). Genes: I596_485 (A0A167GG71), I596_1378 (A0A167GSL0)
  a (3S)-3-hydroxyacyl-CoA + NAD(+) = a 3-oxoacyl-CoA + NADH + H(+) [RHEA:22432]
